Organism: Olea europaea
Source: MapMan bin assignment (PLAZA 5.0)

Protein (2):
Oeu007904.1, Oeu043209.1

MapMan bin: Photosynthesis > photophosphorylation > linear electron flow > ferredoxin-NADP reductase (FNR) activity > FNR membrane-tethering
Identifier: 1.1.5.2.2
Parent bin: Photosynthesis > photophosphorylation > linear electron flow > ferredoxin-NADP reductase (FNR) activity
Child terms with annotated genes: Photosynthesis > photophosphorylation > linear electron flow > ferredoxin-NADP reductase (FNR) activity > FNR membrane-tethering > FNR-recruitment protein (TROL) (2)
